DUMP biosynthesis in Niastella caeni

Class: Pyrimidine metabolism. Proteins placed by automatic annotation (unreviewed entries).

Sub-pathway: dUMP from dCTP (dUTP route)
Step 2 of 2: dUTP diphosphatase (EC 3.6.1.23). Genes: dut (FAM09_04195, A0A4S8HZY6)
  dUTP + H2O = dUMP + diphosphate + H(+) [RHEA:10248]
